Organism: Oryza sativa japonica
Source: OryzaCyc PMN 17 (computationally predicted pathway/genome database)

Steps:
1. S-adenosyl-L-methionine + uroporphyrinogen-III => H+ + S-adenosyl-L-homocysteine + precorrin-1 (EC 2.1.1.107)
   no enzyme is linked to this step in the database
2. S-adenosyl-L-methionine + precorrin-1 => S-adenosyl-L-homocysteine + precorrin-2 (EC 2.1.1.107)
   no enzyme is linked to this step in the database
3. precorrin-2 + NAD+ => 2 H+ + sirohydrochlorin + NADH (EC 1.3.1.76)
   no enzyme is linked to this step in the database
4. sirohydrochlorin + Fe2+ => 2 H+ + siroheme (EC 4.99.1.4)
   enzyme: sirohydrochlorin ferrochelatase, encoded by Os02g0296800

Genes (1): Os02g0296800

The pathway described above is: siroheme biosynthesis

Identifier: PWY-5194
Pathway class: Porphyrin Compound Biosynthesis
References: PMID 4583265, 8994874, 21969545, 14633982, 2407558, 1856165, 8953249, 11980703, 7945210, 24673795

Summary:
Supporting evidence for this pathway in Oryza sativa Japonica Group: This pathway is on the list of Accept-If-Predicted Pathways (AIPP) generated for the COMET project, which includes pathways that are present widely throughout the plant kingdom. The AIPP list contains pathways that are automatically accepted if they are predicted for any plant species database. However, AIPP pathways are not automatically imported into databases if they are not predicted by the Pathologic program. Summary from MetaCyc: General Background Siroheme is an iron-containing isobacteriochlorin, a modified tetrapyrrole similar in structure to both heme and chlorophyll that was discovered in 1973 [PMID 4583265]. Siroheme is covalently coupled to an iron-sulfur cluster ([FeS]) to form an electronically integrated metallo-cofactor for delivering electrons to substrate. Siroheme is found as a prosthetic group of several enzymes, including sulfite and nitrite reductases, which catalyze the six-electron reductions of sulfite to sulfide and nitrite to ammonia, respectively. Assimilatory sulfite reductases (see Escherichia coli SULFITE-REDUCT-ENZRXN) are found in bacteria, fungi and plants but not in animals, while dissimilatory sulfite reductases are found in diverse sulfate-reducing eubacteria (see Desulfovibrio gigas dissimilatory sulfite reductase) and some species of thermophilic archaebacteria (see Archaeoglobus fulgidus dissimilatory sulfite reductase) [PMID 8994874]. Siroheme is also an intermediate in the biosynthesis of ferroheme d1 in denitrifying bacteria, and in an alternative heme b biosynthesis pathway found in many archaea and sulfate reducing bacteria [PMID 21969545]. About This Pathway Siroheme biosynthesis starts by the same route as other tetrapyrroles, the synthesis of the intermediate uroporphyrinogen-III (see tetrapyrrole biosynthesis pathways). Uroporphyrinogen-III is an important branch point: its methylation directs it toward siroheme, cobalamin or factor F430 synthesis, while decarboxylation directs it toward the synthesis of chlorophyl and heme [PMID 14633982]. For siroheme synthesis, successive methylation at positions 2 and 7 forms precorrin-1 and precorrin-2 (also known as dihydrosirohydrochlorin), respectively [PMID 2407558]. The enzyme that catalyzes the two methylation reactions, uroporphyrin III methyltransferase, requires S-adenosyl-L-methionine as a methyl donor, and has been characterized from several sources including bacteria [PMID 1906874, 2546914], archaea [PMID 1856165], and higher plants [PMID 8953249]. To complete the synthesis of siroheme, precorrin-2 is oxidized to sirohydrochlorin and then chelated with ferrous iron. The first three intermediates are also intermediates in cobalamine biosynthesis (see adenosylcobalamin biosynthesis I (anaerobic)), and thus the committed step in the pathway is the ultimate one, catalyzed by EC 4.99.1.4. There are many variations of the enzymes catalyzing this pathway. In some bacteria (for example in the Gram-positive Bacillus subtilis) the transformation of uroporphyrinogen-III into siroheme is catalyzed by three separate enzymes (uroporphyrin III methyltransferase, dihydrosirohydrochlorin dehydrogenase and sirohydrochlorin ferrochelatase) [PMID 12408752, 10217486]. In other organisms, such as the yeast Saccharomyces cerevisiae, the last two reactions are catalyzed by a single bifunctional enzyme [PMID 11980703]. Yet in other organisms, such as Escherichia coli, a single trifunctional enzyme (uroporphyrin III C-methyltransferase [multifunctional]) catalyzes all four reactions [PMID 7945210]. Organisms that use siroheme for heme d1 biosynthesis often have very different enzymes for synthesizing siroheme. For example, in P. denitrificans the nirE gene, which is located in the heme d1 biosynthetic cluster, encodes the methyltransferase that catalyzes the first step, and a different ferrocheletase (Pdne_2332) that is not related to the cheletases mentioned above catalyzes the last step (the identity of the dehydrogenase is still not known in these organisms) [PMID 24673795].
